A KEGG organism pathway
Organism: Methanocella arvoryzae (Prokaryotes > Archaea > Methanobacteriota > Methanocella)
Projected from a reference pathway through KEGG orthologs, so not all of it need apply to this organism.

[Reaction sequence 1 (genes listed for only part of it)]
Step 1: L-Aspartate => 4-Phospho-L-aspartate. ATP + L-Aspartate <=> ADP + 4-Phospho-L-aspartate (R00480, EC 2.7.2.4). Catalysed by aspartate kinase: lysC (RCIX1827).
Step 2: 4-Phospho-L-aspartate => L-Aspartate 4-semialdehyde. L-Aspartate 4-semialdehyde + Orthophosphate + NADP+ <=> 4-Phospho-L-aspartate + NADPH + H+ (R02291, EC 1.2.1.11). Catalysed by aspartate-semialdehyde dehydrogenase: asd (RCIX722).
Step 3: L-Aspartate 4-semialdehyde <=> L-Homoserine. L-Homoserine + NAD+ <=> L-Aspartate 4-semialdehyde + NADH + H+ (R01773, EC 1.1.1.3). Catalysed by homoserine dehydrogenase: thrA (LRC427). Alternatively: L-Homoserine + NADP+ <=> L-Aspartate 4-semialdehyde + NADPH + H+ (R01775, EC 1.1.1.3). Catalysed by homoserine dehydrogenase: thrA.
Step 4: L-Homoserine <=> O-Succinyl-L-homoserine. Succinyl-CoA + L-Homoserine <=> CoA + O-Succinyl-L-homoserine (R01777, EC 2.3.1.46). Catalysed by homoserine O-acetyltransferase/O-succinyltransferase: metX (RCIX1556).
Step 5: O-Succinyl-L-homoserine => L-Cystathionine. Reaction R03260. No gene is listed for this step.
Step 6: From the product of step 3: L-Homoserine => O-Phospho-L-homoserine. ATP + L-Homoserine <=> ADP + O-Phospho-L-homoserine (R01771, EC 2.7.1.39). Catalysed by homoserine kinase: thrB (RCIX2142).
Step 7: O-Phospho-L-homoserine => L-Cystathionine. Reaction R13363. No gene is listed for this step.
Step 8: L-Cystathionine => L-Homocysteine. Reaction R01286. No gene is listed for this step.
Step 9: L-Homocysteine => L-Methionine. 5-Methyltetrahydropteroyltri-L-glutamate + L-Homocysteine <=> Tetrahydropteroyltri-L-glutamate + L-Methionine (R04405, EC 2.1.1.14). Catalysed by 5-methyltetrahydropteroyltriglutamate--homocysteine methyltransferase: metE (RRC88).

[Reaction sequence 2 (genes listed for only part of it)]
Step 1: L-Methionine => S-Adenosyl-L-methionine. Orthophosphate + Diphosphate + S-Adenosyl-L-methionine <=> ATP + L-Methionine + H2O (R00177, EC 2.5.1.6). Catalysed by S-adenosylmethionine synthetase: mat (RCIX2255), metK (RRC334).
Step 2: S-Adenosyl-L-methionine => S-Adenosyl-L-homocysteine. S-Adenosyl-L-methionine + DNA cytosine <=> S-Adenosyl-L-homocysteine + 5-Methylcytosine in DNA (R04858, EC 2.1.1.37). Catalysed by DNA (cytosine-5)-methyltransferase 1: dcm (RCIX2529).
Step 3: S-Adenosyl-L-homocysteine => L-Homocysteine. S-Adenosyl-L-homocysteine + H2O <=> Adenosine + L-Homocysteine (R00192, EC 3.13.2.1). Catalysed by adenosylhomocysteinase: ahcY (RRC46).
Step 4: L-Serine + L-Homocysteine => L-Cystathionine. Reaction R01290. No gene is listed for this step.

[Further reactions]
* S-Methyl-5-thio-D-ribose 1-phosphate <=> S-Methyl-5-thio-D-ribulose 1-phosphate (R04420, EC 5.3.1.23). Catalysed by methylthioribose-1-phosphate isomerase: eif2b1 (RCIX2264).
* Methanethiol => L-Methionine. O-Acetyl-L-homoserine + Methanethiol <=> L-Methionine + Acetate (R00651, EC 2.5.1.49). Catalysed by O-acetylhomoserine (thiol)-lyase: metY (RCIX1554).
* 5'-Methylthioadenosine => 5'-S-Methyl-5'-thioinosine. 5'-Methylthioadenosine + H2O <=> 5'-S-Methyl-5'-thioinosine + Ammonia (R09660, EC 3.5.4.31). Catalysed by 5-methylthioadenosine/S-adenosylhomocysteine deaminase: RRC11.
* 5'-S-Methyl-5'-thioinosine => S-Methyl-5-thio-D-ribose 1-phosphate. 5'-S-Methyl-5'-thioinosine + Orthophosphate <=> Hypoxanthine + S-Methyl-5-thio-D-ribose 1-phosphate (R09668, EC 2.4.2.44). Catalysed by 5'-methylthioinosine phosphorylase: RCIX2368.
* L-Aspartate 4-semialdehyde => L-Homocysteine. Hydrogen sulfide + L-Aspartate 4-semialdehyde + 2 Reduced ferredoxin + 2 H+ <=> L-Homocysteine + H2O + 2 Oxidized ferredoxin (R12505, EC 2.8.1.16). Catalysed by L-aspartate semialdehyde sulfurtransferase: RCIX1241; L-aspartate semialdehyde sulfurtransferase ferredoxin: RCIX1242.
* S-Inosyl-L-homocysteine => S-Adenosyl-L-homocysteine. S-Adenosyl-L-homocysteine + H2O <=> S-Inosyl-L-homocysteine + Ammonia (R00193, EC 3.5.4.28). Catalysed by 5-methylthioadenosine/S-adenosylhomocysteine deaminase: RRC11.
* L-Homoserine => O-Acetyl-L-homoserine. Acetyl-CoA + L-Homoserine <=> CoA + O-Acetyl-L-homoserine (R01776, EC 2.3.1.31). Catalysed by homoserine O-acetyltransferase/O-succinyltransferase: metX.
* O-Acetyl-L-homoserine => L-Homocysteine. O-Acetyl-L-homoserine + Hydrogen sulfide <=> L-Homocysteine + Acetate (R01287, EC 2.5.1.49). Catalysed by O-acetylhomoserine (thiol)-lyase: metY.
* O-Acetyl-L-homoserine => L-Homocysteine. O-Acetyl-L-homoserine + Thiosulfate + Thioredoxin + H+ <=> L-Homocysteine + Sulfite + Thioredoxin disulfide + Acetate (R02026). Catalysed by O-acetylhomoserine (thiol)-lyase: metY.
* 2-Oxobutanoate <=> (S)-2-Aminobutanoate. (S)-2-Aminobutanoate + 2-Oxoglutarate <=> 2-Oxobutanoate + L-Glutamate (R10991, EC 2.6.1.42). Catalysed by branched-chain amino acid aminotransferase: ilvE (RCIX558).
* 3-Sulfino-L-alanine => 3-Sulfinylpyruvate. 3-Sulfino-L-alanine + 2-Oxoglutarate <=> 3-Sulfinylpyruvate + L-Glutamate (R02619, EC 2.6.1.1). Catalysed by aspartate aminotransferase: aat-1 (LRC221), aat-5 (RRC58).
* L-Cysteine <=> Mercaptopyruvate. L-Cysteine + 2-Oxoglutarate <=> Mercaptopyruvate + Glutamate (R00896, EC 2.6.1.1). Catalysed by aspartate aminotransferase: aat-1, aat-5.
* L-Cysteate <=> 3-Sulfopyruvate. L-Cysteate + 2-Oxoglutarate <=> 3-Sulfopyruvate + L-Glutamate (R02433, EC 2.6.1.1). Catalysed by aspartate aminotransferase: aat-1, aat-5.
* 3-Phosphonooxypyruvate <=> 3-Phospho-D-glycerate. 3-Phospho-D-glycerate + NAD+ <=> 3-Phosphonooxypyruvate + NADH + H+ (R01513, EC 1.1.1.95). Catalysed by D-3-phosphoglycerate dehydrogenase / 2-oxoglutarate reductase: serA (RCIX1538).

Name of this pathway: Cysteine and methionine metabolism - Methanocella arvoryzae
KEGG pathway rci00270
Class: Metabolism > Amino acid metabolism
